# Vradi07g18820 targets

Organism: Vigna radiata
Source: PlantRegMap
Method: promoter motif matches that lie in conserved elements or pass the FunTFBS conservation filter

Targets with a functional binding site (FunTFBS) (13):
Vradi0086s00370, Vradi01g01730, Vradi01g02560, Vradi01g04700, Vradi0215s00160, Vradi02g08390, Vradi03g03120, Vradi06g03260, Vradi07g19730, Vradi07g20440, Vradi07g22080, Vradi08g02880, Vradi08g15400

Targets with a motif in a conserved element (154):
Vradi0007s00550, Vradi0007s00840, Vradi0007s01200, Vradi0007s01540, Vradi0007s01870, Vradi0007s02490, Vradi0083s00030, Vradi0095s00110, Vradi0100s00500, Vradi0134s00350, Vradi0149s00060, Vradi0149s00230, Vradi0153s00440, Vradi0158s00230, Vradi0160s00070, Vradi0169s00210, Vradi0170s00040, Vradi0194s00110, Vradi0194s00280, Vradi01g02060, Vradi01g02830, Vradi01g03310, Vradi01g03540, Vradi01g04050, Vradi01g08270,
Vradi01g08720, Vradi01g11000, Vradi01g12140, Vradi0206s00030, Vradi0227s00030, Vradi0228s00120, Vradi0236s00020, Vradi0292s00180, Vradi02g01880, Vradi02g01990, Vradi02g02330, Vradi02g02790, Vradi02g03290, Vradi02g04930, Vradi02g07070, Vradi02g07910, Vradi02g09640, Vradi02g11750, Vradi02g12250, Vradi02g13260, Vradi0304s00090, Vradi0315s00190, Vradi0343s00020, Vradi0361s00020, Vradi0373s00110,
Vradi0394s00040, Vradi03g00850, Vradi03g00890, Vradi03g00950, Vradi03g01250, Vradi03g03560, Vradi03g04460, Vradi03g05210, Vradi03g05850, Vradi03g06110, Vradi03g06780, Vradi03g09200, Vradi0406s00020, Vradi0441s00040, Vradi04g00020, Vradi04g00600, Vradi04g04210, Vradi04g06110, Vradi04g06780, Vradi04g08720, Vradi05g00540, Vradi05g02830, Vradi05g04740, Vradi05g05530, Vradi05g05620,
Vradi05g07530, Vradi05g07670, Vradi05g09090, Vradi05g09590, Vradi05g10690, Vradi05g10920, Vradi05g10960, Vradi05g11510, Vradi05g12060, Vradi05g13740, Vradi05g14210, Vradi05g14250, Vradi05g14380, Vradi05g15210, Vradi05g19460, Vradi06g00050, Vradi06g00080, Vradi06g00210, Vradi06g01330, Vradi06g04420, Vradi06g05950, Vradi06g12140, Vradi06g12150, Vradi06g13800, Vradi06g14390,
Vradi06g15380, Vradi06g16350, Vradi06g16770, Vradi07g00420, Vradi07g01380, Vradi07g01560, Vradi07g01690, Vradi07g02670, Vradi07g06620, Vradi07g08960, Vradi07g10240, Vradi07g13050, Vradi07g13500, Vradi07g13910, Vradi07g15130, Vradi07g15660, Vradi07g15740, Vradi07g19250, Vradi07g22390, Vradi07g27000, Vradi07g27620, Vradi07g29640, Vradi07g29840, Vradi07g30950, Vradi07g31030,
Vradi08g03760, Vradi08g05950, Vradi08g06650, Vradi08g08250, Vradi08g17690, Vradi08g18200, Vradi08g20780, Vradi08g20920, Vradi08g22450, Vradi09g00630, Vradi09g01570, Vradi09g01900, Vradi09g04230, Vradi09g06810, Vradi10g00830, Vradi10g04050, Vradi10g04260, Vradi10g04270, Vradi10g05380, Vradi10g06220, Vradi10g06450, Vradi11g01750, Vradi11g04710, Vradi11g05730, Vradi11g06150,
Vradi11g08370, Vradi11g08850, Vradi11g09890, Vradi11g12770
